Organism: Succinivibrio dextrinosolvens DSM 3072. Proteins placed by automatic annotation (unreviewed entries).

Member: aldose 1-epimerase (EC 5.1.3.3). Genes: SAMN02745213_01279 (A0A1T4VC83)
  alpha-D-glucose = beta-D-glucose [RHEA:10264]

Pathway: hexose metabolism (carbohydrate metabolism) in Succinivibrio dextrinosolvens DSM 3072.
